A KEGG organism pathway
Organism: Halanaerobium hydrogeniformans (Prokaryotes > Bacteria > Clostridia > Halanaerobium)
Derived from the reference map by orthology, which does not show that the pathway is active here.

Reaction sequence 1
Step 1: Phosphoenolpyruvate + D-Erythrose 4-phosphate => 2-Dehydro-3-deoxy-D-arabino-heptonate 7-phosphate. Phosphoenolpyruvate + D-Erythrose 4-phosphate + H2O <=> 2-Dehydro-3-deoxy-D-arabino-heptonate 7-phosphate + Orthophosphate (R01826, EC 2.5.1.54). Catalysed by 3-deoxy-7-phosphoheptulonate synthase: Halsa_0366, Halsa_0370.
Step 2: 2-Dehydro-3-deoxy-D-arabino-heptonate 7-phosphate => 3-Dehydroquinate. 2-Dehydro-3-deoxy-D-arabino-heptonate 7-phosphate <=> 3-Dehydroquinate + Orthophosphate (R03083, EC 4.2.3.4). Catalysed by shikimate kinase / 3-dehydroquinate synthase: Halsa_1405.
Step 3: 3-Dehydroquinate <=> 3-Dehydroshikimate. 3-Dehydroquinate <=> 3-Dehydroshikimate + H2O (R03084, EC 4.2.1.10). Catalysed by 3-dehydroquinate dehydratase II: Halsa_1404.
Step 4: 3-Dehydroshikimate <=> Shikimate. Shikimate + NADP+ <=> 3-Dehydroshikimate + NADPH + H+ (R02413, EC 1.1.1.25). Catalysed by shikimate dehydrogenase: Halsa_1449.
Step 5: Shikimate => Shikimate 3-phosphate. ATP + Shikimate <=> ADP + Shikimate 3-phosphate (R02412, EC 2.7.1.71). Catalysed by shikimate kinase / 3-dehydroquinate synthase: Halsa_1405.
Step 6: Shikimate 3-phosphate <=> 5-O-(1-Carboxyvinyl)-3-phosphoshikimate. Phosphoenolpyruvate + Shikimate 3-phosphate <=> Orthophosphate + 5-O-(1-Carboxyvinyl)-3-phosphoshikimate (R03460, EC 2.5.1.19). Catalysed by 3-phosphoshikimate 1-carboxyvinyltransferase: Halsa_0368.
Step 7: 5-O-(1-Carboxyvinyl)-3-phosphoshikimate => Chorismate. 5-O-(1-Carboxyvinyl)-3-phosphoshikimate <=> Chorismate + Orthophosphate (R01714, EC 4.2.3.5). Catalysed by chorismate synthase: Halsa_0266, Halsa_0371.

Reaction sequence 2
Step 1: Chorismate => Anthranilate. Chorismate + Ammonia <=> Anthranilate + Pyruvate + H2O (R00985, EC 4.1.3.27). Catalysed by anthranilate synthase component I: Halsa_2159; anthranilate synthase component II: Halsa_2158. Alternatively: Chorismate + L-Glutamine <=> Anthranilate + Pyruvate + L-Glutamate (R00986, EC 4.1.3.27). Catalysed by anthranilate synthase component I: Halsa_2159; anthranilate synthase component II: Halsa_2158.
Step 2: Anthranilate <=> N-(5-Phospho-D-ribosyl)anthranilate. N-(5-Phospho-D-ribosyl)anthranilate + Diphosphate <=> Anthranilate + 5-Phospho-alpha-D-ribose 1-diphosphate (R01073, EC 2.4.2.18). Catalysed by anthranilate phosphoribosyltransferase: Halsa_0268, Halsa_2157.
Step 3: N-(5-Phospho-D-ribosyl)anthranilate <=> 1-(2-Carboxyphenylamino)-1-deoxy-D-ribulose 5-phosphate (R03509, EC 5.3.1.24). Catalysed by phosphoribosylanthranilate isomerase: Halsa_2155.
Step 4: 1-(2-Carboxyphenylamino)-1-deoxy-D-ribulose 5-phosphate <=> Indoleglycerol phosphate. 1-(2-Carboxyphenylamino)-1-deoxy-D-ribulose 5-phosphate <=> Indoleglycerol phosphate + CO2 + H2O (R03508, EC 4.1.1.48). Catalysed by indole-3-glycerol phosphate synthase: Halsa_2156.
Step 5: Indoleglycerol phosphate <=> L-Tryptophan. L-Serine + Indoleglycerol phosphate <=> L-Tryptophan + D-Glyceraldehyde 3-phosphate + H2O (R02722, EC 4.2.1.20). Catalysed by tryptophan synthase alpha chain: Halsa_0663, Halsa_2153; tryptophan synthase beta chain: Halsa_1239, Halsa_2154.

Reaction sequence 3
Step 1: Chorismate <=> Prephenate (R01715, EC 5.4.99.5). Catalysed by chorismate mutase: Halsa_1547.
Step 2: Prephenate => Phenylpyruvate. Prephenate <=> Phenylpyruvate + H2O + CO2 (R01373, EC 4.2.1.51). Catalysed by prephenate dehydratase: Halsa_0365.
Step 3: Phenylpyruvate <=> L-Phenylalanine. L-Phenylalanine + 2-Oxoglutarate <=> Phenylpyruvate + L-Glutamate (R00694, EC 2.6.1.1, 2.6.1.9). Catalysed by aspartate aminotransferase: Halsa_1396; histidinol-phosphate aminotransferase: Halsa_0369, Halsa_2268.

Reaction sequence 4
Step 1: Chorismate <=> Prephenate. Reaction R01715 (Halsa_1547), as in step 1 of reaction sequence 3.
Step 2: Prephenate <=> 3-(4-Hydroxyphenyl)pyruvate. Prephenate + NAD+ <=> 3-(4-Hydroxyphenyl)pyruvate + CO2 + NADH + H+ (R01728, EC 1.3.1.12). Catalysed by prephenate dehydrogenase: Halsa_0367.
Step 3: 3-(4-Hydroxyphenyl)pyruvate <=> L-Tyrosine. L-Tyrosine + 2-Oxoglutarate <=> 3-(4-Hydroxyphenyl)pyruvate + L-Glutamate (R00734, EC 2.6.1.1, 2.6.1.9). Catalysed by aspartate aminotransferase: Halsa_1396; histidinol-phosphate aminotransferase: Halsa_0369, Halsa_2268.

Further reactions
  L-Arogenate => L-Phenylalanine. L-Arogenate <=> L-Phenylalanine + H2O + CO2 (R00691, EC 4.2.1.51). Catalysed by prephenate dehydratase: Halsa_0365.
  Indoleglycerol phosphate <=> Indole. Indoleglycerol phosphate <=> Indole + D-Glyceraldehyde 3-phosphate (R02340, EC 4.2.1.20). Catalysed by tryptophan synthase alpha chain: Halsa_0663, Halsa_2153; tryptophan synthase beta chain: Halsa_1239, Halsa_2154.
  Indole => L-Tryptophan. L-Serine + Indole <=> L-Tryptophan + H2O (R00674, EC 4.2.1.20). Catalysed by tryptophan synthase alpha chain: Halsa_0663, Halsa_2153; tryptophan synthase beta chain: Halsa_1239, Halsa_2154.

This pathway is Phenylalanine, tyrosine and tryptophan biosynthesis - Halanaerobium hydrogeniformans.
KEGG pathway has00400
Class: Metabolism > Amino acid metabolism

Modules complete in this genome
  Shikimate pathway, phosphoenolpyruvate + erythrose-4P => chorismate (M00022)
  Tryptophan biosynthesis, chorismate => tryptophan (M00023)
